N(7)-methylguanine-tRNA biosynthesis in Pseudoduganella armeniaca

Class: tRNA modification. Proteins placed by automatic annotation (unreviewed entries).

Member: tRNA (guanine(46)-N(7))-methyltransferase (EC 2.1.1.33). Genes: trmB (C9I28_03910, A0A2R4C5S9)
  guanosine(46) in tRNA + S-adenosyl-L-methionine = N(7)-methylguanosine(46) in tRNA + S-adenosyl-L-homocysteine [RHEA:42708]
